MapMan bin: Coenzyme metabolism > prenylquinone biosynthesis > accessory protein activities > accessory protein (COQ9)
Species: Triticum turgidum
Database: MapMan bin assignment (PLAZA 5.0)
Identifier: 7.8.5.3
Parent bin: Coenzyme metabolism > prenylquinone biosynthesis > accessory protein activities

Genes assigned to this bin (2):
- TRITD7Av1G086050
- TRITD7Bv1G060700
